Organism: Beta vulgaris subsp. vulgaris
Source: MapMan bin assignment (MapMan store resource 534)

Genes assigned to this bin (1):
- bv4_092040_hkof

MapMan bin: Coenzyme metabolism > coenzyme A biosynthesis > dephospho-coenzyme A kinase
Identifier: 7.4.6
Parent bin: Coenzyme metabolism > coenzyme A biosynthesis
